Path2Models BMID000000142009: Sulfur metabolism
Organism: Aeropyrum pernix (strain ATCC 700893 / DSM 11879 / JCM 9820 / NBRC 100138 / K1)
9 reactions and 8 genes.
The model assigns no subsystems; reactions are grouped by the KEGG pathway of their KEGG reaction, so a group may be only a fragment of its pathway. Arrows are two-way because the pipeline did not curate directions.

- H(+) + 3'-phosphoadenosine-5'-phosphosulfate + ADP <-> adenosine 5'-phosphosulfate + ATP in the intracellular. ATP:adenylylsulfate 3'-phosphotransferase (EC 2.7.1.25), encoded by APE_1195_1 or MetaCyc_GJD6_824_MONOMER.
- H(+) + ATP + sulfate <-> diphosphate(3-) + adenosine 5'-phosphosulfate in the intracellular. ATP:sulfate adenylyltransferase (EC 2.7.7.4), encoded by APE_1197_1 or MetaCyc_GJD6_826_MONOMER.
- H2O + 3'-phosphoadenosine-5'-phosphosulfate <-> adenosine 5'-phosphosulfate + phosphate in the intracellular. 3'-Phospho-5'-adenylyl sulfate 3'-phosphohydrolase (EC 3.1.3.7), encoded by APE_1195_1.
- H(+) + sulfate + ADP <-> adenosine 5'-phosphosulfate + phosphate in the intracellular. ADP:sulfate adenylyltransferase (EC 2.7.7.5), encoded by APE_1197_1.
- H2O + adenosine 5'-phosphosulfate <-> 2 H(+) + AMP + sulfate in the intracellular. Adenylylsulfate sulfohydrolase (EC 3.6.2.1), encoded by APE_1197_1.
- acetate + L-cysteine zwitterion <-> O-acetyl-L-serine zwitterion + hydrogen sulfide in the intracellular. O3-acetyl-L-serine:hydrogen-sulfide 2-amino-2-carboxyethyltransferase (EC 2.5.1.47, 2.5.1.49, 2.5.1.65, 4.2.99.8), encoded by APE_RS05355 [APE_1586] or MetaCyc_GJD6_1077_MONOMER.
- CoA + O-acetyl-L-serine zwitterion <-> acetyl-CoA(4-) + L-serine in the intracellular. acetyl-CoA:L-serine O-acetyltransferase (EC 2.3.1.30), no gene assigned.
- O-succinyl-L-homoserinate(1-) + hydrogen sulfide <-> homocysteine zwitterion + succinate(2-) in the intracellular. O4-succinyl-L-homoserine:hydrogen sulfide S-(3-amino-3-carboxypropyl)transferase (EC 2.5.1.-, 2.5.1.48, 4.2.99.9), encoded by APE_RS06925 [APE_2068].
- H(+) + hydrogen cyanide + trioxidosulfanidosulfate(1-) <-> H(+) + isothiocyanic acid + HSO(3)(-) in the intracellular. thiosulfate:cyanide sulfurtranserase (EC 2.8.1.1), encoded by MetaCyc_GJD6_1734_MONOMER.